Organism: Scytonema hofmannii PCC 7110. Proteins placed by automatic annotation (unreviewed entries).

Sub-pathway: D-glyceraldehyde 3-phosphate and acetaldehyde from 2-deoxy-alpha-D-ribose 1-phosphate
Step 2 of 2: deoxyribose-phosphate aldolase (EC 4.1.2.4). Genes: deoC (WA1_12260, A0A139XDY3)
  2-deoxy-D-ribose 5-phosphate = D-glyceraldehyde 3-phosphate + acetaldehyde [RHEA:12821]

Pathway: 2-deoxy-D-ribose 1-phosphate degradation (carbohydrate degradation) in Scytonema hofmannii PCC 7110.
